Organism: Enterococcus pallens ATCC BAA-351. Proteins placed by automatic annotation (unreviewed entries).

Sub-pathway: D-fructose 6-phosphate from D-ribulose 5-phosphate and formaldehyde
Step 1 of 2: 3-hexulose-6-phosphate synthase (EC 4.1.2.43). Genes: UAU_03059 (R2Q5D8), UAU_03053 (R2SFR9), UAU_01536 (R2T5Q2)
  D-ribulose 5-phosphate + formaldehyde = D-arabino-hex-3-ulose 6-phosphate [RHEA:25201]

Pathway: formaldehyde assimilation via RuMP pathway (one-carbon metabolism) in Enterococcus pallens ATCC BAA-351.
